N(7)-methylguanine-tRNA biosynthesis in Vandammella animalimorsus

Class: tRNA modification. Proteins placed by automatic annotation (unreviewed entries).

Member: tRNA (guanine(46)-N(7))-methyltransferase (EC 2.1.1.33). Genes: trmB (CK625_05125, A0A2A2AIT3)
  guanosine(46) in tRNA + S-adenosyl-L-methionine = N(7)-methylguanosine(46) in tRNA + S-adenosyl-L-homocysteine [RHEA:42708]
